Organism: Erwinia typographi. Proteins placed by automatic annotation (unreviewed entries).

Sub-pathway: D-glyceraldehyde 3-phosphate and pyruvate from 2-dehydro-3-deoxy-D-gluconate
Step 2 of 2: 2-dehydro-3-deoxy-phosphogluconate aldolase (EC 4.1.2.14); 2-dehydro-3-deoxy-phosphogluconate/2-dehydro-3-deoxy-6-phosphogalactonate aldolase (EC 4.1.2.55). Genes: NG99_20140 (A0A0A3YQQ3), NG99_25210 (A0A0A3ZLH1)
  2-dehydro-3-deoxy-6-phospho-D-gluconate = D-glyceraldehyde 3-phosphate + pyruvate [RHEA:17089]

Pathway: 2-dehydro-3-deoxy-D-gluconate degradation (carbohydrate acid metabolism) in Erwinia typographi.
